A KEGG organism pathway
Organism: Propithecus coquereli (Coquerel's sifaka) (Eukaryotes > Animals > Mammals > Primates)
Projected from a reference pathway through KEGG orthologs, so not all of it need apply to this organism.

Interactions and regulation (reference wiring, genes placed by orthology):
- LAMC3 group (LAMC3, LAMB4, LAMA1, LAMA2, LAMA5, LAMA3, LAMA4, LAMB1, LAMB2, LAMB3, LAMC1, LAMC2) activates the complex of ITGB1 + ITGA3.
- VCAM1 activates the complex of ITGA9 + ITGB1.
- FN1 activates the complex of ITGB1 + ITGA5.
- FN1 activates the complex of ITGAV + ITGB1.
- COL1A2 group (COL1A2, COL1A1, COL2A1, COL4A1, COL4A2, COL4A3, COL4A4, COL4A5, COL4A6, COL6A3, COL6A2, COL6A1, COL6A5, COL6A6, COL9A1, COL9A2, COL9A3, 105825462 [COL6A]) activates the complex of ITGB1 + ITGA1.
- LAMC3 group activates the complex of ITGB1 + ITGA1.
- COL1A2 group activates the complex of ITGA2 + ITGB1.
- LAMC3 group activates the complex of ITGA2 + ITGB1.
- CHAD activates the complex of ITGA2 + ITGB1.
- RELN activates the complex of ITGB1 + ITGA3.
- COMP group (COMP, THBS3, THBS4, THBS2, THBS1) activates the complex of ITGB1 + ITGA3.
- LAMC3 group activates the complex of ITGB1 + ITGA6.
- SPP1 activates the complex of ITGA9 + ITGB1.
- TNC group (TNC, TNXB, TNN, TNR) activates the complex of ITGA9 + ITGB1.
- VCAM1 activates the complex of ITGB1 + ITGA4.
- MADCAM1 activates the complex of ITGB1 + ITGA4.
- CDH1 activates the complex of ITGAE + 105817935 [ITGB7].
- ICAM1/ICAM2/ICAM3 activates the complex of ITGAL + ITGB2.
- C3 activates the complex of 105823085 [ITGAM] + ITGB2.
- ICAM1 activates the complex of 105823085 [ITGAM] + ITGB2.
- FGA/FGB/FGG activates the complex of 105823085 [ITGAM] + ITGB2.
- FN1 activates the complex of ITGA8 + ITGB1.
- VTN activates the complex of ITGA8 + ITGB1.
- TNC group activates the complex of ITGA8 + ITGB1.
- FBN1 activates the complex of ITGB1 + ITGA5.
- DSPP activates the complex of ITGB1 + ITGA5.
- SPP1 activates the complex of ITGB1 + ITGA5.
- COMP group activates the complex of ITGB1 + ITGA5.
- SPP1 activates the complex of ITGAV + ITGB1.
- VTN activates the complex of ITGAV + ITGB1.
- VTN activates the complex of ITGAV + 105822640 [ITGB3].
- FN1 activates the complex of ITGAV + 105822640 [ITGB3].
- VWF activates the complex of ITGAV + 105822640 [ITGB3].
- SPP1 activates the complex of ITGAV + 105822640 [ITGB3].
- COL1A2 group activates the complex of ITGA10 + ITGB1.
- COL1A2 group activates the complex of ITGA11 + ITGB1.
- LAMC3 group activates the complex of ITGB1 + ITGA7.
- LAMC3 group activates the complex of ITGA6 + ITGB4.
- FN1 activates the complex of ITGA4 + 105817935 [ITGB7].
- FN1 activates the complex of ITGB1 + ITGA4.
- SPP1 activates the complex of ITGB1 + ITGA4.
- COMP group activates the complex of ITGB1 + ITGA4.
- MADCAM1 activates the complex of ITGA4 + 105817935 [ITGB7].
- VCAM1 activates the complex of ITGA4 + 105817935 [ITGB7].
- C3 activates ITGB2.
- ICAM1 activates ITGB2.
- FGA/FGB/FGG activates ITGB2.
- ICAM3 activates the complex of ITGAD + ITGB2.
- VCAM1 activates the complex of ITGAD + ITGB2.
- FGA/FGB/FGG activates the complex of ITGAD + ITGB2.
- The complex of NPNT + FREM2/FREM1 + FRAS1 activates the complex of ITGA8 + ITGB1.
- FN1 activates the complex of ITGA2B + 105822640 [ITGB3].
- VWF activates the complex of ITGA2B + 105822640 [ITGB3].
- COMP group activates the complex of ITGA2B + 105822640 [ITGB3].
- FGA/FGB/FGG activates the complex of ITGA2B + 105822640 [ITGB3].
- COMP group activates the complex of ITGAV + 105822640 [ITGB3].
- VTN activates the complex of ITGAV + ITGB5.
- IBSP activates the complex of ITGAV + ITGB5.
- SPP1 activates the complex of ITGAV + ITGB5.
- DMP1 activates the complex of ITGAV + 105822640 [ITGB3].
- FGA/FGB/FGG activates the complex of ITGAV + 105822640 [ITGB3].
- TGFB1 activates the complex of ITGAV + ITGB5.
- SPP1 activates the complex of ITGA4 + 105817935 [ITGB7].
- FN1 activates the complex of ITGAD + ITGB2.
- VTN activates the complex of ITGA2B + 105822640 [ITGB3].
- FN1 activates the complex of ITGB6 + ITGAV.
- TNC group activates the complex of ITGB6 + ITGAV.
- FN1 activates the complex of ITGB8 + ITGAV.
- DSPP activates the complex of ITGB6 + ITGAV.
- TGFB1 activates the complex of ITGB6 + ITGAV.
- TGFB1 activates the complex of ITGB8 + ITGAV.
- CHAD group (LAMC3, CHAD, COL1A2, COL1A1, COL2A1, COL4A1, COL4A2, COL4A3, COL4A4, COL4A5, COL4A6, COL6A3, COL6A2, COL6A1, COL6A5, COL6A6, COL9A1, COL9A2, COL9A3, COMP, THBS3, THBS4, THBS2, FREM2, FREM1, DMP1, DSPP, FBN1, FGA, FGB, FGG, LAMB4, FN1, NPNT, LAMA1, LAMA2, TNC, TNXB, TNN, TNR, IBSP, ICAM1, ICAM2, ICAM3, LAMA5, LAMA3, LAMA4, LAMB1, LAMB2, LAMB3, LAMC1, LAMC2, RELN, SPP1, TGFB1, THBS1, C3, VCAM1, VTN, VWF, FRAS1, MADCAM1, CDH1, 105825462 [COL6A]) activates the complex of ITGB1 group (ITGB1, ITGB2, ITGB4, ITGB5, ITGB6, ITGB8, 105822640 [ITGB3], 105817935 [ITGB7]) + ITGA11 group (ITGA11, ITGA6, ITGA1, ITGA2, ITGA2B, ITGA3, ITGA4, ITGA5, ITGA7, ITGA9, ITGAD, ITGAE, ITGAL, ITGAV, ITGA10, ITGA8, 105823085 [ITGAM]).
- The complex of ITGB1 group + ITGA11 group activates FLNA/FLNB, TLN2/TLN1, VCL, 105815054 [PXN], ACTN1/ACTN4, FERMT2/FERMT1/FERMT3, the complex of PARVA/PARVG/105821619 [PARV] + LIMS2/LIMS1 + ILK, PTK2 and SRC.
- 105815054 [PXN] activates ACTB/ACTG1.
- VCL activates ACTB/ACTG1.
- TLN2/TLN1 activates ACTB/ACTG1.
- FLNA/FLNB activates ACTB/ACTG1.
- The complex of PARVA/PARVG/105821619 [PARV] + LIMS2/LIMS1 + ILK activates ACTB/ACTG1 and ARHGEF6.
- ARHGEF6 activates RAC1/RAC2/RAC3 and CDC42.
- CDC42 indirectly activates ACTB/ACTG1.
- RAC1/RAC2/RAC3 indirectly activates ACTB/ACTG1.
- ACTN1/ACTN4 activates ACTB/ACTG1.
- SRC activates PIK3R3 group (PIK3R3, PIK3R2, PIK3R1, PIK3CA, PIK3CD, PIK3CB).
- PIK3R3 group indirectly activates AKT3/AKT1/AKT2.
- AKT3/AKT1/AKT2 activates MTOR by phosphorylation.
- PTK2 activates PIK3R3 group.
- ILK inhibits GSK3B by phosphorylation.
- ILK activates AKT3/AKT1/AKT2 by phosphorylation.
- GSK3B inhibits CTNNB1 by phosphorylation.
- CTNNB1 indirectly activates CCND1/CCND2/CCND3.
- EGF group (EGF, VEGFD, VEGFC, HGF, IGF1, PDGFA, PDGFB, PGF, PDGFC, VEGFA, VEGFB, 105822163 [PDGFC_D], 105822164 [PDGFC_D]) activates EGFR group (EGFR, ERBB2, FLT1, FLT4, IGF1R, KDR, MET, PDGFRA, PDGFRB).
- EGFR group binds NCK2.
- NCK2 binds LIMS2/LIMS1.

Genes:
- PIK3CA (105806240): LOW QUALITY PROTEIN: phosphatidylinositol 4,5-bisphosphate 3-kinase catalytic subunit alpha isoform [K00922; EC 2.7.1.153]
- PIK3CD (105824997): phosphatidylinositol 4,5-bisphosphate 3-kinase catalytic subunit delta isoform [K00922; EC 2.7.1.153]
- PIK3CB (105826540): phosphatidylinositol 4,5-bisphosphate 3-kinase catalytic subunit beta isoform [K00922; EC 2.7.1.153]
- CTNNB1 (105825335): catenin beta-1 [K02105]
- PIK3R3 (105814042): phosphatidylinositol 3-kinase regulatory subunit gamma [K02649]
- PIK3R2 (105818191): phosphatidylinositol 3-kinase regulatory subunit beta [K02649]
- PIK3R1 (105826612): phosphatidylinositol 3-kinase regulatory subunit alpha isoform X1 [K02649]
- GSK3B (105806400): glycogen synthase kinase-3 beta [K03083; EC 2.7.11.26]
- VWF (105805087): von Willebrand factor [K03900]
- FGA (105811122): fibrinogen alpha chain isoform X1 [K03903]
- FGB (105811121): fibrinogen beta chain [K03904]
- FGG (105811120): fibrinogen gamma chain isoform X1 [K03905]
- C3 (105811847): LOW QUALITY PROTEIN: complement C3 [K03990]
- EGF (105818935): pro-epidermal growth factor [K04357]
- PDGFA (105806045): platelet-derived growth factor subunit A isoform X1 [K04359]
- EGFR (105813943): epidermal growth factor receptor isoform X1 [K04361; EC 2.7.10.1]
- PDGFRA (105807665): platelet-derived growth factor receptor alpha [K04363; EC 2.7.10.1]
- RAC1 (105805988): ras-related C3 botulinum toxin substrate 1 isoform X1 [K04392]
- CDC42 (105815695): cell division control protein 42 homolog isoform X1 [K04393]
- FLNA (105824525): filamin-A isoform X1 [K04437]
- AKT3 (105810397): RAC-gamma serine/threonine-protein kinase isoform X1 [K04456; EC 2.7.11.1]
- AKT1 (105812606): RAC-alpha serine/threonine-protein kinase [K04456; EC 2.7.11.1]
- AKT2 (105820591): RAC-beta serine/threonine-protein kinase [K04456; EC 2.7.11.1]
- CCND1 (105827423): G1/S-specific cyclin-D1 isoform X1 [K04503]
- COMP (105818166): cartilage oligomeric matrix protein isoform X1 [K04659]
- THBS3 (105821989): thrombospondin-3 isoform X1 [K04659]
- THBS4 (105826536): thrombospondin-4 isoform X1 [K04659]
- THBS2 (105826784): thrombospondin-2 [K04659]
- ERBB2 (105824348): receptor tyrosine-protein kinase erbB-2 [K05083; EC 2.7.10.1]
- IGF1R (105809892): insulin-like growth factor 1 receptor [K05087; EC 2.7.10.1]
- PDGFRB (105821582): platelet-derived growth factor receptor beta [K05089; EC 2.7.10.1]
- FLT1 (105808489): vascular endothelial growth factor receptor 1 [K05096; EC 2.7.10.1]
- FLT4 (105823644): vascular endothelial growth factor receptor 3 [K05097; EC 2.7.10.1]
- KDR (105807691): vascular endothelial growth factor receptor 2 [K05098; EC 2.7.10.1]
- MET (105817148): hepatocyte growth factor receptor isoform X1 [K05099; EC 2.7.10.1]
- VEGFA (105807498): vascular endothelial growth factor A [K05448]
- VEGFD (105805749): vascular endothelial growth factor D [K05449]
- VEGFC (105816267): vascular endothelial growth factor C [K05449]
- PDGFC (105817331): platelet-derived growth factor C isoform X1 [K05450]
- 105822163: platelet derived growth factor C/D [K05450]
- 105822164: platelet derived growth factor C/D [K05450]
- IGF1 (105815122): insulin-like growth factor I [K05459]
- HGF (105811016): hepatocyte growth factor [K05460]
- LAMC1 (105806763): laminin subunit gamma-1 [K05635]
- LAMB1 (105815196): laminin subunit beta-1 [K05636]
- LAMA1 (105816588): laminin subunit alpha-1 [K05637]
- LAMA2 (105823559): laminin subunit alpha-2 [K05637]
- CDH1 (105823410): cadherin-1 [K05689]
- ACTB (105805953): actin, cytoplasmic 1 [K05692]
- ACTG1 (105819999): actin, cytoplasmic 2 [K05692]
- ACTN1 (105819843): alpha-actinin-1 isoform X1 [K05699]
- ACTN4 (105820555): alpha-actinin-4 isoform X1 [K05699]
- VCL (105825489): vinculin isoform X1 [K05700]
- SRC (105822028): proto-oncogene tyrosine-protein kinase Src [K05704; EC 2.7.10.2]
- FN1 (105816133): fibronectin [K05717]
- ITGAL (105823192): integrin alpha-L isoform X1 [K05718]
- ITGB1 (105808525): integrin beta-1 [K05719]
- PTK2 (105813423): focal adhesion kinase 1 [K05725; EC 2.7.10.2]
- ARHGEF6 (105819281): rho guanine nucleotide exchange factor 6 [K05729]
- 105815054: paxillin [K05760]
- COL1A2 (105813090): collagen alpha-2(I) chain [K06236]
- COL1A1 (105824021): collagen alpha-1(I) chain [K06236]
- COL4A1 (105805127): collagen alpha-1(IV) chain [K06237]
- COL4A2 (105805131): collagen alpha-2(IV) chain [K06237]
- COL4A3 (105808741): collagen alpha-3(IV) chain [K06237]
- COL4A4 (105808765): collagen alpha-4(IV) chain [K06237]
- COL4A5 (105810615): collagen alpha-5(IV) chain [K06237]
- COL4A6 (105810725): collagen alpha-6(IV) chain [K06237]
- COL6A3 (105813968): collagen alpha-3(VI) chain [K06238]
- COL6A2 (105817079): collagen alpha-2(VI) chain isoform X1 [K06238]
- COL6A1 (105817084): collagen alpha-1(VI) chain [K06238]
- 105825462: collagen alpha-4(VI) chain-like [K06238]
- COL6A5 (105825470): collagen alpha-5(VI) chain [K06238]
- COL6A6 (105825476): collagen alpha-6(VI) chain [K06238]
- LAMA5 (105818542): laminin subunit alpha-5 [K06240]
- LAMA3 (105825024): laminin subunit alpha-3 isoform X1 [K06240]
- LAMA4 (105811010): laminin subunit alpha-4 isoform X1 [K06241]
- LAMB2 (105827311): laminin subunit beta-2 [K06243]
- LAMB3 (105805467): laminin subunit beta-3 [K06244]
- LAMB4 (105815168): laminin subunit beta-4 [K06245]
- LAMC2 (105806762): laminin subunit gamma-2 [K06246]
- LAMC3 (105806551): laminin subunit gamma-3 [K06247]
- CHAD (105824947): chondroadherin [K06248]
- RELN (105815161): reelin [K06249; EC 3.4.21.-]
- SPP1 (105812717): osteopontin [K06250]
- VTN (105813545): vitronectin [K06251]
- TNC (105807739): tenascin isoform X1 [K06252]
- TNXB (105817841): tenascin-X [K06252]
- TNN (105821100): tenascin-N [K06252]
- TNR (105827209): tenascin-R [K06252]
- IBSP (105812683): bone sialoprotein 2 [K06253]
- TLN2 (105810968): talin-2 [K06271]
- TLN1 (105820004): talin-1 isoform X1 [K06271]
- ILK (105818382): integrin-linked protein kinase [K06272; EC 2.7.11.1]
- PARVA (105818421): alpha-parvin [K06275]
- 105821619: beta-parvin [K06275]
- PARVG (105821635): gamma-parvin [K06275]
- 105823085: integrin alpha-M-like [K06461]
- ITGB2 (105817083): LOW QUALITY PROTEIN: integrin beta-2 [K06464]
- ITGA2B (105822120): integrin alpha-IIb [K06476]
- ITGA1 (105819125): integrin alpha-1 [K06480]
- ITGA2 (105819095): integrin alpha-2 [K06481]
- ITGA3 (105824609): integrin alpha-3 isoform X1 [K06482]
- ITGA4 (105815884): integrin alpha-4 [K06483]
- ITGA5 (105816954): integrin alpha-5 [K06484]
- ITGA6 (105815600): integrin alpha-6 isoform X1 [K06485]
- ICAM3 (105807824): intercellular adhesion molecule 3 [K06486]
- ITGAV (105825770): integrin alpha-V isoform X1 [K06487]
- ICAM1 (105807825): intercellular adhesion molecule 1 [K06490]
- 105822640: integrin beta-3-like [K06493]
- ICAM2 (105823606): intercellular adhesion molecule 2 [K06523]
- ITGAE (105816986): integrin alpha E [K06524]
- ITGB4 (105824713): integrin beta-4 [K06525]
- VCAM1 (105818793): vascular cell adhesion protein 1 isoform X1 [K06527]
- ITGA7 (105817164): integrin alpha-7 isoform X1 [K06583]
- ITGA8 (105823658): integrin alpha-8 [K06584]
- ITGA9 (105827543): integrin alpha-9 isoform X1 [K06585]
- ITGA10 (105809606): integrin alpha-10 isoform X1 [K06586]
- ITGA11 (105826800): integrin alpha-11 [K06587]
- ITGB5 (105808035): integrin beta-5 [K06588]
- ITGB6 (105819557): integrin beta-6 [K06589]
- 105817935: LOW QUALITY PROTEIN: integrin beta-7-like [K06590]
- ITGB8 (105822435): integrin beta-8 isoform X1 [K06591]
- ITGAD (105807001): integrin alpha D [K06594]
- MADCAM1 (105811243): mucosal addressin cell adhesion molecule 1 [K06779]
- NPNT (105818944): nephronectin [K06824]
- FBN1 (105814465): fibrillin 1 [K06825]
- MTOR (105824883): serine/threonine-protein kinase mTOR [K07203; EC 2.7.11.1]
- RAC2 (105805204): ras-related C3 botulinum toxin substrate 2 [K07860]
- RAC3 (105820016): ras-related C3 botulinum toxin substrate 3 [K07861]
- COL9A1 (105812126): collagen alpha-1(IX) chain [K08131]
- COL9A2 (105812281): collagen alpha-2(IX) chain [K08131]
- COL9A3 (105818530): collagen alpha-3(IX) chain [K08131]
- CCND2 (105822622): G1/S-specific cyclin-D2 [K10151]
- CCND3 (105807480): G1/S-specific cyclin-D3 isoform X1 [K10152]
- TGFB1 (105820566): transforming growth factor beta-1 isoform X1 [K13375]
- THBS1 (105814426): thrombospondin-1 [K16857]
- VEGFB (105827300): vascular endothelial growth factor B [K16858]
- PGF (105819783): placenta growth factor isoform X1 [K16859]
- FERMT1 (105806189): fermitin family homolog 1 [K17082]
- FERMT2 (105825900): kindlin 2 [K17083]
- FERMT3 (105827303): fermitin family homolog 3 [K17084]
- PDGFB (105805188): platelet-derived growth factor subunit B [K17386]
- COL2A1 (105805556): collagen alpha-1(II) chain isoform X1 [K19719]
- NCK2 (105826359): cytoplasmic protein NCK2 [K19862]
- DMP1 (105812686): dentin matrix acidic phosphoprotein 1 [K23328]
- LIMS2 (105814837): LIM and senescent cell antigen-like-containing domain protein 1/2 [K23354]
- LIMS1 (105826343): LIM and senescent cell antigen-like-containing domain protein 1/2 [K23354]
- FRAS1 (105818031): extracelluar matrix protein FRAS1 [K23379]
- FREM2 (105809918): FRAS1-related extracelluar matrix protein 1/2 [K23380]
- FREM1 (105826998): FRAS1-related extracelluar matrix protein 1/2 [K23380]
- DSPP (105812653): dentin sialophosphoprotein [K23573]
- FLNB (105827321): filamin-B isoform X1 [K27392]

Name of this pathway: Integrin signaling - Propithecus coquereli (Coquerel's sifaka)
KEGG pathway pcoq04518
